MapMan bin: Nutrient uptake > phosphorus assimilation > phosphate uptake > phosphate transporter (PHO1)
Species: Triticum turgidum
Database: MapMan bin assignment (PLAZA 5.0)
Identifier: 25.3.2.2
Parent bin: Nutrient uptake > phosphorus assimilation > phosphate uptake

Genes assigned to this bin (7):
TRITD6Bv1G215690, TRITD6Bv1G215830, TRITD7Bv1G058480, TRITD7Av1G083920, TRITD6Bv1G215660, TRITD6Av1G217370, TRITD6Av1G217320
